Organism: Triticum dicoccoides
Source: MapMan bin assignment (PLAZA 5.0)

Genes assigned to this bin (2):
- TRIDC7BG060950
- TRIDC7AG067080

MapMan bin: Nucleotide metabolism > purines > catabolism > allantoate amidohydrolase (AAH)
Identifier: 6.1.5.8
Parent bin: Nucleotide metabolism > purines > catabolism
